Oxidoreductases: acting on a peroxide as acceptor (EC 1.11) in the metabolic network rhea_PSEAE of Pseudomonas aeruginosa (strain ATCC 15692 / DSM 22644 / CIP 104116 / JCM 14847 / LMG 12228 / 1C / PRS 101 / PAO1)

- cytochrome-c peroxidase: 2 Fe(II)-[cytochrome c] + H2O2 <=> 2 Fe(III)-[cytochrome c] + 2 H2O [generic compartment 1]. Genes: ccpR. EC 1.11.1.5
- thioredoxin-dependent peroxiredoxin: [thioredoxin]-dithiol + a hydroperoxide <=> [thioredoxin]-disulfide + an alcohol + H2O [generic compartment 1]. Genes: tpx. EC 1.11.1.24
- catalase: 2 H2O2 <=> O2 + 2 H2O [generic compartment 1]. Genes: katA or katB or katE. EC 1.11.1.6
